# Amino acid metabolism > biosynthesis > glutamate family > histidine > histidinol dehydrogenase

Organism: Vanilla planifolia
Source: MapMan bin assignment (PLAZA 5.0)

Genes assigned to this bin (1):
- HPP92_000958

Identifier: 4.1.1.2.9
Parent bin: Amino acid metabolism > biosynthesis > glutamate family > histidine
